A KEGG organism pathway
Organism: Liberibacter crescens (Prokaryotes > Bacteria > Alphaproteobacteria > Liberibacter)
The steps and any description are KEGG's general ones. This genome's genes are matched to them by orthology.

## Interactions and regulation (reference wiring, genes placed by orthology)
B488_05230 [pleC]/B488_12570 [pleC] activates B488_00790 [pleD] by phosphorylation.
B488_05230 [pleC]/B488_12570 [pleC] inhibits B488_00780 [divK] by dephosphorylation.
B488_05230 [pleC]/B488_12570 [pleC] binds B488_09240 [divJ].
B488_00780 [divK] inhibits B488_01220 [cckA].
B488_01220 [cckA] activates B488_10340 [chpT] by phosphorylation.
B488_10340 [chpT] activates B488_10320 [ctrA] by phosphorylation.
B488_10340 [chpT] inhibits B488_10570 [cpdR] by phosphorylation.
B488_10320 [ctrA] induces expression of B488_00780 [divK], B488_05950 [ftsQ], B488_05970 [ftsZ], B488_05960 [ftsA], B488_07120 [ftsW], B488_07110 [murG], B488_00940 [ccrM], B488_06650 [flp] group (B488_06650 [flp], B488_12880 [flp], B488_12890 [flp], B488_12900 [flp], B488_12920 [flp]) and B488_00790 [pleD].
B488_09240 [divJ] activates B488_00780 [divK] and B488_00790 [pleD] by phosphorylation.
B488_11930 [dnaA] induces expression of B488_03170 [dnaB]/B488_07910 [dnaB].
B488_09140 [lon] inhibits B488_00940 [ccrM].
The complex of B488_03590 [clpP]/B488_09160 [clpP] + B488_09150 [clpX] inhibits B488_10320 [ctrA].
The complex of B488_03590 [clpP]/B488_09160 [clpP] + B488_09150 [clpX] inhibits B488_10570 [cpdR].

## Genes
B488_09140: ATP-dependent protease La Type I [K01338; EC 3.4.21.53]
B488_03590: ATP-dependent Clp protease proteolytic subunit [K01358; EC 3.4.21.92]
B488_09160: ATP-dependent Clp protease proteolytic subunit [K01358; EC 3.4.21.92]
B488_11930: Chromosomal replication initiator protein DnaA [K02313]
B488_03170: Replicative DNA helicase [K02314; EC 5.6.2.3]
B488_07910: Replicative DNA helicase [K02314; EC 5.6.2.3]
B488_00790: putative transcription regulator protein [K02488; EC 2.7.7.65]
B488_07110: Undecaprenyl-PP-MurNAc-pentapeptide-UDPGlcNAc GlcNAc transferase [K02563; EC 2.4.1.227]
B488_06650: putative pilus subunit protein [K02651]
B488_12880: hypothetical protein [K02651]
B488_12890: hypothetical protein [K02651]
B488_12900: hypothetical protein [K02651]
B488_12920: hypothetical protein [K02651]
B488_05970: Cell division protein FtsZ [K03531]
B488_09150: ATP-dependent Clp protease ATP-binding subunit ClpX [K03544]
B488_07120: Cell division protein FtsW [K03588; EC 2.4.99.28]
B488_05950: Cell division protein FtsQ [K03589]
B488_05960: Cell division protein FtsA [K03590]
B488_05230: Two-component sensor histidine kinase PleC [K07716; EC 2.7.13.3]
B488_12570: Sensor histidine kinase [K07716; EC 2.7.13.3]
B488_09240: putative non-motile and phage-resistance protein [K11357; EC 2.7.13.3]
B488_00780: two component response regulator [K11443]
B488_00460: putative zinc metallopeptidase protein [K11749; EC 3.4.24.-]
B488_00940: Modification methylase [K13581; EC 2.1.1.72]
B488_10320: Two-component cell cycle transcriptional regulator ctrA, winged helix family [K13584]
B488_01220: Sensory Transduction Protein Kinase [K13587; EC 2.7.13.3]
B488_10340: hypothetical protein [K13588]
B488_10570: Response regulator [K13589]

This pathway is Cell cycle - Caulobacter - Liberibacter crescens.
KEGG pathway lcc04112
Class: Cellular Processes > Cell growth and death

Cell cycle progression of Caulobacter crescentus is implemented by an elaborate transcriptional regulatory network. During the life cycle, Caulobacter divides asymmetrically producing two distinct cell types with specialized development programs. The sessile stalked cell immediately initiates a new round of division cycle, whereas the motile swarmer cell remains in the G1 phase for a defined interval before differentiating into the stalked cell and entering into the S phase. The division process is centered around three master regulator proteins, DnaA, GcrA, and CtrA. DnaA and GcrA together drive the synthesis of proteins needed to complete DNA replication. CtrA controls the transcription of a diverse group of genes, which are required for essential morphological, metabolic, and cell cycle events.
